# RNA polymerase - Agrobacterium sp. 33MFTa1.1
KEGG pathway agt03020
Organism: Agrobacterium sp. 33MFTa1.1 (Prokaryotes > Bacteria > Alphaproteobacteria > Agrobacterium)
The steps and any description are KEGG's general ones. This genome's genes are matched to them by orthology.
Class: Genetic Information Processing > Transcription

## Genes
  rpoB (EYD00_08040): DNA-directed RNA polymerase subunit beta [K03043; EC 2.7.7.6]
  rpoC (EYD00_08035): DNA-directed RNA polymerase subunit beta' [K03046; EC 2.7.7.6]
  EYD00_07870: DNA-directed RNA polymerase subunit alpha [K03040; EC 2.7.7.6]
  EYD00_03455: DNA-directed RNA polymerase subunit omega [K03060; EC 2.7.7.6]
